DTTP biosynthesis in Burkholderia lata

Class: Pyrimidine metabolism. Proteins placed by automatic annotation (unreviewed entries).

Member: thymidylate synthase (EC 2.1.1.45). Genes: thyA (Bcep18194_A4199, Q39IC0)
  dUMP + (6R)-5,10-methylene-5,6,7,8-tetrahydrofolate = 7,8-dihydrofolate + dTMP [RHEA:12104]
